Organism: Corynebacterium callunae DSM 20147. Proteins placed by automatic annotation (unreviewed entries).

Sub-pathway: glycine from L-serine
Step 1 of 1: glycine hydroxymethyltransferase (EC 2.1.2.1). Genes: glyA (H924_04675, M1TPT3)
  (6R)-5,10-methylene-5,6,7,8-tetrahydrofolate + glycine + H2O = (6S)-5,6,7,8-tetrahydrofolate + L-serine [RHEA:15481]

Pathway: glycine biosynthesis (amino-acid biosynthesis) in Corynebacterium callunae DSM 20147.
